Glycine, serine and threonine metabolism in Gordonia sp. KTR9
Subsystem of Path2Models BMID000000142228, a genome-scale metabolic model of Gordonia sp. KTR9. It holds 31 reactions and 41 genes.
The model assigns no subsystems; reactions are grouped by the KEGG pathway of their KEGG reaction, so a group may be only a fragment of its pathway. Arrows are two-way because the pipeline did not curate directions.

- 2-oxoglutarate + ectoine zwitterion + dioxygen <=> 5-hydroxyectoine + CO(2) + succinate(2-) in the intracellular. R08050 (EC 1.14.11.-), encoded by KTR9_4109. KEGG R08050.
- CO(2) + S(8)-aminomethyldihydrolipoylprotein <=> glycine + lipoylprotein in the intracellular. glycine:lipoylprotein oxidoreductase (decarboxylating and acceptor-aminomethylating) (EC 1.4.4.2), encoded by KTR9_2645. KEGG R03425.
- H2O + sarcosine + dioxygen <=> hydrogen peroxide + glycine + formaldehyde in the intracellular. sarcosine:oxygen oxidoreductase (demethylating) (EC 1.5.3.1), encoded by KTR9_1192 or KTR9_1193 or KTR9_1194 or KTR9_1195. KEGG R00610.
- H2O + Electron-transferring flavoprotein + sarcosine <=> a reduced electron-transfer flavoprotein + glycine + formaldehyde in the intracellular. sarcosine:electron-transfer flavoprotein oxidoreductase (demethylating) (EC 1.5.8.3), encoded by KTR9_1192 or KTR9_1193 or KTR9_1194 or KTR9_1195. KEGG R00611.
- (6R)-5,10-methylenetetrahydrofolate + H2O + glycine <=> L-serine + (6S)-5,6,7,8-tetrahydrofolate in the intracellular. 5,10-Methylenetetrahydrofolate:glycine hydroxymethyltransferase (EC 2.1.2.1), encoded by KTR9_1624 or KTR9_1858 or KTR9_3063. KEGG R00945.
- H2O + L-cystathionine dizwitterion <=> homocysteine zwitterion + L-serine in the intracellular. L-serine hydro-lyase (adding homocysteine; L-cystathionine-forming) (EC 4.2.1.22), encoded by KTR9_1593. KEGG R01290.
- homocysteine zwitterion + betaine <=> N,N-dimethylglycine zwitterion + L-methionine zwitterion in the intracellular. Trimethylaminoacetate:L-homosysteine S-methyltransferase (EC 2.1.1.5), encoded by KTR9_0162 or KTR9_2354. KEGG R02821.
- H2O + O-phospho-L-serine <=> L-serine + phosphate in the intracellular. O-phospho-L-serine phosphohydrolase (EC 3.1.3.2, 3.1.3.26, 3.1.3.3, 3.1.3.8), encoded by KTR9_3321. KEGG R00582.
- NH4(+) + pyruvate <=> L-serine in the intracellular. L-serine ammonia-lyase (EC 4.2.1.13, 4.3.1.15, 4.3.1.17, 4.3.1.19), encoded by KTR9_1598 or KTR9_1688 or KTR9_2985. KEGG R00220.
- H(+) + CMP + 3-sn-phosphatidyl-L-serine <=> a CDP-diacylglycerol + L-serine in the intracellular. CDP-diacylglycerol:L-serine 3-phosphatidyltransferase (EC 2.7.8.8), encoded by KTR9_0578. KEGG R01800.
- H2O + D-glyceraldehyde 3-phosphate + L-tryptophan zwitterion <=> L-serine + (1S,2R)-1-C-(indol-3-yl)glycerol 3-phosphate(2-) in the intracellular. L-serine hydro-lyase [adding 1-C-(indol-3-yl)glycerol 3-phosphate; L-tryptophan and glyceraldehyde-3-phosphate-forming] (EC 4.2.1.20), encoded by KTR9_2941 or KTR9_2942 or KTR9_4634. KEGG R02722.
- H2O + L-cysteine zwitterion <=> H(+) + L-serine + hydrogen sulfide in the intracellular. L-serine hydro-lyase (adding hydrogen sulfide, L-cysteine-forming) (EC 4.2.1.22, 4.4.1.1), encoded by KTR9_1593. KEGG R00891.
- L-serine + glyoxylate <=> glycine + 3-hydroxypyruvate in the intracellular. L-Serine:glyoxylate aminotransferase (EC 2.6.1.45), encoded by KTR9_1624 or KTR9_1858. KEGG R00588.
- NH4(+) + dihydrolipoylprotein + (6R)-5,10-methylenetetrahydrofolate <=> (6S)-5,6,7,8-tetrahydrofolate + S(8)-aminomethyldihydrolipoylprotein in the intracellular. S-aminomethyldihydrolipoylprotein:(6S)-tetrahydrofolate aminomethyltransferase (ammonia-forming) (EC 2.1.2.10), encoded by KTR9_3063 or KTR9_1624 or KTR9_1858. KEGG R04125.
- H(+) + NADH(2-) + lipoylprotein <=> dihydrolipoylprotein + NAD(+) in the intracellular. dihydrolipoylprotein:NAD+ oxidoreductase (EC 1.8.1.4), encoded by KTR9_0639 or KTR9_1724 or KTR9_4381. KEGG R03815.
- H(+) + NADH(2-) + 3-phospho-hydroxypyruvate <=> 3-phospho-D-glycerate + NAD(+) in the intracellular. 3-Phospho-D-glycerate:NAD+ 2-oxidoreductase (EC 1.1.1.95), encoded by KTR9_3262. KEGG R01513.
- 3-phospho-D-glycerate <=> 2-phospho-D-glycerate in the intracellular. 2-Phospho-D-glycerate 2,3-phosphomutase (EC 5.4.2.1, 5.4.2.4), encoded by KTR9_0159 or KTR9_0895 or KTR9_3081 or KTR9_3226. KEGG R01518.
- H(+) + 3-phospho-D-glycerate + ADP <=> D-glycerate + ATP in the intracellular. ATP:(R)-glycerate 3-phosphotransferase (EC 2.7.1.31), encoded by KTR9_3058 or KTR9_4292. KEGG R01514.
- 2 H(+) + NADH(2-) + L-2-amino-3-oxobutanoate <=> L-threonine zwitterion + NAD(+) in the intracellular. L-threonine:NAD+ oxidoreductase (EC 1.1.1.103), encoded by KTR9_2560. KEGG R01465.
- H(+) + NADH(2-) + L-aspartate 4-semialdehyde <=> L-homoserine zwitterion + NAD(+) in the intracellular. L-Homoserine:NAD+ oxidoreductase (EC 1.1.1.3), encoded by KTR9_1848. KEGG R01773.
- H(+) + O-phosphonato-L-homoserine(2-) + ADP <=> ATP + L-homoserine zwitterion in the intracellular. ATP:L-homoserine O-phosphotransferase (EC 2.7.1.39), encoded by KTR9_1850. KEGG R01771.
- H(+) + L-aspartate 4-semialdehyde + NADPH <=> L-homoserine zwitterion + NADP(+) in the intracellular. L-homoserine:NADP+ oxidoreductase (EC 1.1.1.3), encoded by KTR9_1848. KEGG R01775.
- H(+) + 4-phosphonato-L-aspartic acid(2-) + NADPH <=> L-aspartate 4-semialdehyde + NADP(+) + phosphate in the intracellular. L-Aspartate-4-semialdehyde:NADP+ oxidoreductase (phosphorylating) (EC 1.2.1.11), encoded by KTR9_0388. KEGG R02291.
- 2-oxoglutarate + L-2,4-diazaniumylbutyrate <=> L-aspartate 4-semialdehyde + L-glutamate in the intracellular. L-2,4-diaminobutyrate:2-oxoglutarate 4-aminotransferase (EC 2.6.1.-, 2.6.1.76), encoded by KTR9_1995. KEGG R06977.
- 2-oxoglutarate + O-phospho-L-serine <=> 3-phospho-hydroxypyruvate + L-glutamate in the intracellular. 3-Phosphoserine:2-oxoglutarate aminotransferase (EC 2.6.1.52), encoded by KTR9_1162. KEGG R04173.
- NH4(+) + 2-oxobutanoate <=> L-threonine zwitterion in the intracellular. L-threonine ammonia-lyase (2-oxobutanoate-forming) (EC 4.3.1.19), encoded by KTR9_1598 or KTR9_1688 or KTR9_2985. KEGG R00996.
- O-phosphonato-L-homoserine(2-) + H2O <=> L-threonine zwitterion + phosphate in the intracellular. O-phospho-L-homoserine phosphate-lyase (adding water;L-threonine-forming) (EC 4.2.3.1, 4.2.99.2), encoded by KTR9_1849. KEGG R01466.
- H(+) + L-2,4-diazaniumylbutyrate <=> CO(2) + propane-1,3-diamine in the intracellular. L-2,4-diaminobutanoate carboxy-lyase (EC 4.1.1.86), encoded by KTR9_0499. KEGG R07650.
- H2O + ectoine zwitterion <=> N(4)-acetyl-L-2,4-diaminobutyric acid zwitterion in the intracellular. Ectoine hydro-lyase (EC 4.2.1.108), encoded by KTR9_1994. KEGG R06979.
- H(+) + CoA + N(4)-acetyl-L-2,4-diaminobutyric acid zwitterion <=> acetyl-CoA(4-) + L-2,4-diazaniumylbutyrate in the intracellular. L-2,4-diaminobutyrate acetyltransferase (EC 2.3.1.178), encoded by KTR9_1996. KEGG R06978.
- ATP + L-aspartate(1-) <=> 4-phosphonato-L-aspartic acid(2-) + ADP in the intracellular. ATP:L-aspartate 4-phosphotransferase (EC 2.7.2.4), encoded by KTR9_0387. KEGG R00480.